UDP-N-acetyl-alpha-D-glucosamine biosynthesis in Actinotalea fermentans

Class: Nucleotide-sugar biosynthesis. Proteins placed by automatic annotation (unreviewed entries).

Sub-pathway: UDP-N-acetyl-alpha-D-glucosamine from N-acetyl-alpha-D-glucosamine 1-phosphate
Step 1 of 1: UDP-N-acetylglucosamine diphosphorylase (EC 2.7.7.23); glucosamine-1-phosphate N-acetyltransferase (EC 2.3.1.157). Genes: glmU (AFE02nite_14670, A0A511YWZ8)
  N-acetyl-alpha-D-glucosamine 1-phosphate + UTP + H(+) = UDP-N-acetyl-alpha-D-glucosamine + diphosphate [RHEA:13509]
  alpha-D-glucosamine 1-phosphate + acetyl-CoA = N-acetyl-alpha-D-glucosamine 1-phosphate + CoA + H(+) [RHEA:13725]
